Pentose and glucuronate interconversion in Fodinibius sediminis

Class: Carbohydrate metabolism. Proteins placed by automatic annotation (unreviewed entries).

Member: glucuronate isomerase (EC 5.3.1.12). Genes: uxaC (SAMN06265218_11415, A0A521E8B4)
  D-glucuronate = D-fructuronate [RHEA:13049]
  aldehydo-D-galacturonate = keto-D-tagaturonate [RHEA:27702]
Member: mannonate dehydratase (EC 4.2.1.8). Genes: uxuA (SAMN06265218_11422, A0A521E913)
  D-mannonate = 2-dehydro-3-deoxy-D-gluconate + H2O [RHEA:20097]
